Coenzyme A biosynthesis in Achromobacter animicus

Class: Cofactor biosynthesis. Proteins placed by automatic annotation (unreviewed entries).

Sub-pathway: CoA from (R)-pantothenate
Step 1 of 5: pantothenate kinase (EC 2.7.1.33). Genes: coaX (LMG26690_04242, A0A6S7BB81)
  (R)-pantothenate + ATP = (R)-4'-phosphopantothenate + ADP + H(+) [RHEA:16373]
Step 3 of 5: phosphopantothenoylcysteine decarboxylase (EC 4.1.1.36); phosphopantothenate--cysteine ligase (CTP) (EC 6.3.2.5). Genes: coaBC (LMG26690_02567, A0A6S6ZVU7)
  N-[(R)-4-phosphopantothenoyl]-L-cysteine + H(+) = (R)-4'-phosphopantetheine + CO2 [RHEA:16793]
  (R)-4'-phosphopantothenate + L-cysteine + CTP = N-[(R)-4-phosphopantothenoyl]-L-cysteine + CMP + diphosphate + H(+) [RHEA:19397]
Step 4 of 5: pantetheine-phosphate adenylyltransferase (EC 2.7.7.3). Genes: coaD (LMG26690_01588, A0A6S7AR16)
  (R)-4'-phosphopantetheine + ATP + H(+) = 3'-dephospho-CoA + diphosphate [RHEA:19801]
Step 5 of 5: dephospho-CoA kinase (EC 2.7.1.24). Genes: coaE (LMG26690_05147, A0A6S7AM87)
  3'-dephospho-CoA + ATP = ADP + CoA + H(+) [RHEA:18245]
